Protoporphyrin-IX biosynthesis in Luteimonas yindakuii

Class: Porphyrin-containing compound metabolism. Proteins placed by automatic annotation (unreviewed entries).

Sub-pathway: 5-aminolevulinate from L-glutamyl-tRNA(Glu)
Step 1 of 2: glutamyl-tRNA reductase (EC 1.2.1.70). Genes: hemA (E4582_07555, A0A4Z1R4X6)
  (S)-4-amino-5-oxopentanoate + tRNA(Glu) + NADP(+) = L-glutamyl-tRNA(Glu) + NADPH + H(+) [RHEA:12344]
Step 2 of 2: glutamate-1-semialdehyde 2,1-aminomutase (EC 5.4.3.8). Genes: hemL (E4582_10880, A0A4Z1R9A1)
  (S)-4-amino-5-oxopentanoate = 5-aminolevulinate [RHEA:14265]

Sub-pathway: coproporphyrinogen-III from 5-aminolevulinate
Step 1 of 4: porphobilinogen synthase (EC 4.2.1.24). Genes: hemB (E4582_09825, A0A4Z1RDX2)
  2 5-aminolevulinate = porphobilinogen + 2 H2O + H(+) [RHEA:24064]
Step 2 of 4: hydroxymethylbilane synthase (EC 2.5.1.61). Genes: hemC (E4582_12515, A0A4Z1R0K6)
  4 porphobilinogen + H2O = hydroxymethylbilane + 4 NH4(+) [RHEA:13185]
Step 3 of 4: uroporphyrinogen-III synthase (EC 4.2.1.75). Genes: E4582_13415 (A0A4Z1R3Q6)
  hydroxymethylbilane = uroporphyrinogen III + H2O [RHEA:18965]
Step 4 of 4: uroporphyrinogen decarboxylase (EC 4.1.1.37). Genes: hemE (E4582_00535, A0A4Z1R4E0)
  uroporphyrinogen III + 4 H(+) = coproporphyrinogen III + 4 CO2 [RHEA:19865]

Sub-pathway: protoporphyrinogen-IX from coproporphyrinogen-III (AdoMet route)
Step 1 of 1: coproporphyrinogen dehydrogenase (EC 1.3.98.3). Genes: hemN (E4582_08160, A0A4Z1RF05)
  coproporphyrinogen III + 2 S-adenosyl-L-methionine = protoporphyrinogen IX + 2 5'-deoxyadenosine + 2 L-methionine + 2 CO2 [RHEA:15425]

Sub-pathway: protoporphyrinogen-IX from coproporphyrinogen-III (O2 route)
Step 1 of 1: coproporphyrinogen oxidase (EC 1.3.3.3). Genes: hemF (E4582_09710, A0A4Z1R6D2)
  coproporphyrinogen III + O2 + 2 H(+) = protoporphyrinogen IX + 2 CO2 + 2 H2O [RHEA:18257]

Sub-pathway: protoporphyrin-IX from protoporphyrinogen-IX
Step 1 of 1. Genes: E4582_01155 (A0A4Z1R9Y4)
  protoporphyrinogen IX + 3 A = protoporphyrin IX + 3 AH2 [RHEA:62000]
